Riboflavin biosynthesis in Maritalea myrionectae

Class: Cofactor biosynthesis. Proteins placed by automatic annotation (unreviewed entries).

Sub-pathway: 2-hydroxy-3-oxobutyl phosphate from D-ribulose 5-phosphate
Step 1 of 1: 3,4-dihydroxy-2-butanone-4-phosphate synthase (EC 4.1.99.12); GTP cyclohydrolase II (EC 3.5.4.25). Genes: ribA (MXMO3_01200, A0A2R4MCG8)
  D-ribulose 5-phosphate = (2S)-2-hydroxy-3-oxobutyl phosphate + formate + H(+) [RHEA:18457]
  GTP + 4 H2O = 2,5-diamino-6-hydroxy-4-(5-phosphoribosylamino)-pyrimidine + formate + 2 phosphate + 3 H(+) [RHEA:23704]

Sub-pathway: 5-amino-6-(D-ribitylamino)uracil from GTP
Step 2 of 4: diaminohydroxyphosphoribosylaminopyrimidine deaminase (EC 3.5.4.26); 5-amino-6-(5-phosphoribosylamino)uracil reductase (EC 1.1.1.193). Genes: MXMO3_01198 (A0A2R4MCX5)
  2,5-diamino-6-hydroxy-4-(5-phosphoribosylamino)-pyrimidine + H2O + H(+) = 5-amino-6-(5-phospho-D-ribosylamino)uracil + NH4(+) [RHEA:21868]
  5-amino-6-(5-phospho-D-ribitylamino)uracil + NADP(+) = 5-amino-6-(5-phospho-D-ribosylamino)uracil + NADPH + H(+) [RHEA:17845]

Sub-pathway: riboflavin from 2-hydroxy-3-oxobutyl phosphate and 5-amino-6-(D-ribitylamino)uracil
Step 1 of 2: 6,7-dimethyl-8-ribityllumazine synthase (EC 2.5.1.78). Genes: ribH (MXMO3_01201, A0A2R4MCJ9)
  (2S)-2-hydroxy-3-oxobutyl phosphate + 5-amino-6-(D-ribitylamino)uracil = 6,7-dimethyl-8-(1-D-ribityl)lumazine + phosphate + 2 H2O + H(+) [RHEA:26152]
